A KEGG organism pathway
Organism: Guillardia theta (Eukaryotes > Protists > other Eukaryota > Cryptomonads)
The steps and any description are KEGG's general ones. This genome's genes are matched to them by orthology.

## Genes
- GUITHDRAFT_103334: hypothetical protein [K03122]
- GUITHDRAFT_113794: hypothetical protein [K03124]
- GUITHDRAFT_115183: hypothetical protein [K03124]
- GUITHDRAFT_135112: hypothetical protein [K03124]
- GUITHDRAFT_108777: hypothetical protein [K03120]
- GUITHDRAFT_119548: hypothetical protein [K03120]
- GUITHDRAFT_119549: hypothetical protein [K03120]
- GUITHDRAFT_119550: hypothetical protein [K03120]
- GUITHDRAFT_119551: hypothetical protein [K03120]
- GUITHDRAFT_152739: hypothetical protein [K03120]
- GUITHDRAFT_152740: hypothetical protein [K03120]
- GUITHDRAFT_40097: hypothetical protein [K03120]
- GUITHDRAFT_44415: hypothetical protein [K03120]
- GUITHDRAFT_46598: hypothetical protein [K03120]
- GUITHDRAFT_122224: hypothetical protein [K14649]
- GUITHDRAFT_156266: hypothetical protein [K03134]
- GUITHDRAFT_39635: hypothetical protein [K03130]
- GUITHDRAFT_157593: transcription initiation factor TFIID, subunit TAF6 [K03131]
- GUITHDRAFT_162218: hypothetical protein [K03133]
- GUITHDRAFT_59456: hypothetical protein [K03133]
- GUITHDRAFT_164356: hypothetical protein [K03135]
- GUITHDRAFT_116598: hypothetical protein [K03127]
- TFIIH (GUITHDRAFT_139251): SSL1 transcription factor & nucleotide excision repair [K03142]
- GUITHDRAFT_87651: hypothetical protein [K03143]
- TFB2 (GUITHDRAFT_104031): TFB2 transcription factor B2 nucleotide excision repair [K03144]
- ERCC3 (GUITHDRAFT_110061): ERCC3/XPB/SSL2/Rad25 nucleotide excision repair [K10843; EC 5.6.2.4]
- ERCC2 (GUITHDRAFT_160030): ERCC2/XPD/Rad3 nucleotide excision repair [K10844; EC 5.6.2.3]
- GUITHDRAFT_151762: hypothetical protein [K10845]
- GUITHDRAFT_68598: hypothetical protein [K02202; EC 2.7.11.22, 2.7.11.23]
- GUITHDRAFT_83848: hypothetical protein [K02202; EC 2.7.11.22, 2.7.11.23]
- GUITHDRAFT_162398: hypothetical protein [K06634]

The pathway described above: Basal transcription factors - Guillardia theta
KEGG pathway gtt03022
Class: Genetic Information Processing > Transcription
